Protoporphyrin-IX biosynthesis in Mycobacterium lepromatosis

Class: Porphyrin-containing compound metabolism. Proteins placed by automatic annotation (unreviewed entries).

Sub-pathway: 5-aminolevulinate from L-glutamyl-tRNA(Glu)
Step 1 of 2: glutamyl-tRNA reductase (EC 1.2.1.70). Genes: hemA (MLPM_2422, A0A0F4ESK7)
  (S)-4-amino-5-oxopentanoate + tRNA(Glu) + NADP(+) = L-glutamyl-tRNA(Glu) + NADPH + H(+) [RHEA:12344]
Step 2 of 2: glutamate-1-semialdehyde 2,1-aminomutase (EC 5.4.3.8). Genes: hemL (MLPM_2414, A0A0F4ESK2)
  (S)-4-amino-5-oxopentanoate = 5-aminolevulinate [RHEA:14265]

Sub-pathway: coproporphyrinogen-III from 5-aminolevulinate
Step 1 of 4: porphobilinogen synthase (EC 4.2.1.24). Genes: hemB (MLPM_2419, A0A0F4EPS9)
  2 5-aminolevulinate = porphobilinogen + 2 H2O + H(+) [RHEA:24064]
Step 4 of 4: uroporphyrinogen decarboxylase (EC 4.1.1.37). Genes: hemE (MLPM_1043, A0A0F4ERZ4)
  uroporphyrinogen III + 4 H(+) = coproporphyrinogen III + 4 CO2 [RHEA:19865]
